A KEGG organism pathway
Organism: Brevibacillus sedimenti (Prokaryotes > Bacteria > Bacilli > Brevibacillus)
Projected from a reference pathway through KEGG orthologs, so not all of it need apply to this organism.
Only part of this genome's gene assignments is listed here.

Genes:
* ffs (IRT44_05490): signal recognition particle 4.5S RNA [K01983]
* secA2 (IRT44_03605): accessory Sec system translocase SecA2 [K03070; EC 7.4.2.8]
* secE (IRT44_06220): preprotein translocase subunit SecE [K03073]
* secF (IRT44_11780): preprotein translocase subunit SecF [K03074]
* secG (IRT44_03175): preprotein translocase subunit SecG [K03075]
* secY (IRT44_06405): preprotein translocase subunit SecY [K03076]
* lepB (IRT44_00945): signal peptidase I [K03100; EC 3.4.21.89]
* lepB (IRT44_17340): signal peptidase I [K03100; EC 3.4.21.89]
* lepB (IRT44_17740): signal peptidase I [K03100; EC 3.4.21.89]
* lspA (IRT44_18220): signal peptidase II [K03101; EC 3.4.23.36]
* ffh (IRT44_17375): signal recognition particle protein [K03106; EC 3.6.5.4]
* ftsY (IRT44_17430): fused signal recognition particle receptor [K03110]
* tatA (IRT44_06045): sec-independent protein translocase protein TatA [K03116]
* tatA (IRT44_07440): sec-independent protein translocase protein TatA [K03116]
* tatC (IRT44_07445): sec-independent protein translocase protein TatC [K03118]
* yajC (IRT44_11745): preprotein translocase subunit YajC [K03210]
* yidC (IRT44_05220): YidC/Oxa1 family membrane protein insertase [K03217]
* secD (IRT44_11775): SecD/SecF fusion protein [K12257]

This pathway is Protein export - Brevibacillus sedimenti.
KEGG pathway ased03060
Class: Genetic Information Processing > Folding, sorting and degradation

The protein export is the active transport of proteins from the cytoplasm to the exterior of the cell, or to the periplasmic compartment in Gram-negative bacteria. The sec dependent pathway is the general protein export system that transports newly synthesized proteins into or across the cell membrane. The translocation channel is formed from a conserved trimeric membrane protein complex, called the Sec61/SecY complex. The twin-arginine translocation (Tat) pathway is another protein transport system that transports folded proteins in bacteria, archaea, and chloroplasts. Many Tat systems comprise three functionally different membrane proteins, TatA, TatB, and TatC, but TatA and TatE seem to have overlapping functions, with TatA having by far the more important role.
